A KEGG organism pathway
Organism: Pseudomonas atacamensis (Prokaryotes > Bacteria > other Gammaproteobacteria > Pseudomonas)
The steps and any description are KEGG's general ones. This genome's genes are matched to them by orthology.
Only part of this genome's gene assignments is listed here.

## Reaction sequence 1 (genes listed for only part of it)
Step 1: Pantothenate => D-4'-Phosphopantothenate. Reaction R03018.
Step 2: D-4'-Phosphopantothenate => (R)-4'-Phosphopantothenoyl-L-cysteine. CTP + D-4'-Phosphopantothenate + L-Cysteine <=> CMP + Diphosphate + (R)-4'-Phosphopantothenoyl-L-cysteine (R04231, EC 6.3.2.5). Catalysed by phosphopantothenoylcysteine decarboxylase / phosphopantothenate---cysteine ligase: coaBC (JWU58_01465).
Step 3: (R)-4'-Phosphopantothenoyl-L-cysteine => Pantetheine 4'-phosphate. (R)-4'-Phosphopantothenoyl-L-cysteine <=> Pantetheine 4'-phosphate + CO2 (R03269, EC 4.1.1.36). Catalysed by phosphopantothenoylcysteine decarboxylase / phosphopantothenate---cysteine ligase: coaBC.
Step 4: Pantetheine 4'-phosphate <=> Dephospho-CoA. ATP + Pantetheine 4'-phosphate <=> Diphosphate + Dephospho-CoA (R03035, EC 2.7.7.3). Catalysed by pantetheine-phosphate adenylyltransferase: coaD (JWU58_02335).
Step 5: Dephospho-CoA => CoA. Reaction R00130.

## Further reactions
  3-Methyl-2-oxobutanoic acid => 2-Dehydropantoate. 5,10-Methylenetetrahydrofolate + 3-Methyl-2-oxobutanoic acid + H2O <=> Tetrahydrofolate + 2-Dehydropantoate (R01226, EC 2.1.2.11). Catalysed by 3-methyl-2-oxobutanoate hydroxymethyltransferase: panB (JWU58_04975).
  Pantetheine 4'-phosphate <=> Dephospho-CoA. Dephospho-CoA + H2O <=> Pantetheine 4'-phosphate + AMP (R03036, EC 3.6.1.9). Catalysed by nucleoside triphosphate diphosphatase: mazG (JWU58_07835).
  Pyruvate => (S)-2-Acetolactate. (S)-2-Acetolactate + CO2 <=> 2 Pyruvate (R00226, EC 2.2.1.6). Catalysed by acetolactate synthase I/II/III large subunit: JWU58_05090; acetolactate synthase I/III small subunit: ilvN (JWU58_05095).
  (S)-2-Acetolactate => (R)-2,3-Dihydroxy-3-methylbutanoate. (R)-2,3-Dihydroxy-3-methylbutanoate + NADP+ <=> (S)-2-Acetolactate + NADPH + H+ (R04439, EC 1.1.1.86). Catalysed by ketol-acid reductoisomerase: ilvC (JWU58_05100).
  (R)-2,3-Dihydroxy-3-methylbutanoate => 3-Methyl-2-oxobutanoic acid. (R)-2,3-Dihydroxy-3-methylbutanoate <=> 3-Methyl-2-oxobutanoic acid + H2O (R04441, EC 4.2.1.9). Catalysed by dihydroxy-acid dehydratase: ilvD (JWU58_02285).
  5,6-Dihydrouracil <=> Uracil. 5,6-Dihydrouracil + NAD+ <=> Uracil + NADH + H+ (R00977, EC 1.3.1.1). Catalysed by dihydropyrimidine dehydrogenase (NAD+) subunit PreA: preA (JWU58_11465).
  5,6-Dihydrouracil => 3-Ureidopropionate. 5,6-Dihydrouracil + H2O <=> 3-Ureidopropionate (R02269, EC 3.5.2.2). Catalysed by dihydropyrimidinase: hydA (JWU58_11475).

The pathway described above: Pantothenate and CoA biosynthesis - Pseudomonas atacamensis
KEGG pathway pata00770
Class: Metabolism > Metabolism of cofactors and vitamins

## Modules complete in this genome
  Valine/isoleucine biosynthesis, pyruvate => valine / 2-oxobutanoate => isoleucine (M00019)
  Pyrimidine degradation, uracil => beta-alanine, thymine => 3-aminoisobutanoate (M00046)
  Coenzyme A biosynthesis, pantothenate => CoA (M00120)
